Phosphatidylglycerol biosynthesis in Jannaschia helgolandensis

Class: Phospholipid metabolism. Proteins placed by automatic annotation (unreviewed entries).

Sub-pathway: phosphatidylglycerol from CDP-diacylglycerol
Step 2 of 2: phosphatidylglycerophosphatase (EC 3.1.3.27). Genes: SAMN04488526_1475 (A0A1H7KQA9)
  a 1,2-diacyl-sn-glycero-3-phospho-(1'-sn-glycero-3'-phosphate) + H2O = a 1,2-diacyl-sn-glycero-3-phospho-(1'-sn-glycerol) + phosphate [RHEA:33751]
